Lysine biosynthesis in Propionispora vibrioides DSM 13305
Subsystem of EMBL GEMs Propionispora vibrioides DSM 13305, a genome-scale metabolic model of Propionispora vibrioides DSM 13305. It holds 3 reactions and 2 genes.
The model file names no subsystems; reactions are grouped by the subsystem or pathway that their identifiers have in BiGG, VMH, KEGG or MetaCyc, so a group may be only a fragment of its pathway.

1. L-2,3,4,5-tetrahydrodipicolinate N2-acetyltransferase (THPAT), EC 2.3.1.89
   Acetyl-CoA + H2O + 2,3,4,5-Tetrahydrodipicolinate → CoA + N-Acetyl-L-2-amino-6-oxopimelate  (cytosol)
   Genes: WP_091747501.1

2. E N-acetyl-L,L-diaminopimelate aminotransferase (ADAPAT), EC 2.6.1.-
   L-Glutamate + N-Acetyl-L-2-amino-6-oxopimelate ⇌ 2-Oxoglutarate + N6-Acetyl-LL-2,6-diaminoheptanedioate  (cytosol)
   Genes: WP_091748009.1

3. N-acetyl-L,L-diaminopimelate deacetylase (DAPDA), EC 3.5.1.47
   H2O + N6-Acetyl-LL-2,6-diaminoheptanedioate ⇌ LL-2,6-Diaminoheptanedioate + Acetate  (cytosol)

Genes: WP_091748009.1, WP_091747501.1